Organism: Umbelopsis isabellina. Proteins placed by automatic annotation (unreviewed entries).

Member: cytochrome-c oxidase (EC 7.1.1.9). Genes: INT43_005312 (A0A8H7U6L1)
  4 Fe(II)-[cytochrome c] + O2 + 8 H(+)(in) = 4 Fe(III)-[cytochrome c] + 2 H2O + 4 H(+)(out) [RHEA:11436]
Other members. Genes: INT43_003559 (A0A8H7PV47), INT43_002373 (A0A8H7Q5I3), INT43_006753 (A0A8H7UJ81)

Pathway: oxidative phosphorylation (energy metabolism) in Umbelopsis isabellina.
